Organism: Durio zibethinus
Source: MapMan bin assignment (PLAZA 5.0)

Genes assigned to this bin (15):
Duzib150G1689, Duzib187G1389, Duzib093G0956, Duzib264G0082, Duzib147G1187, Duzib116G0746, Duzib093G0722, Duzib170G0529, Duzib168G0775, Duzib041G0768, Duzib187G1476, Duzib187G1327, Duzib264G0341, Duzib147G1370, Duzib168G1675

MapMan bin: Chromatin organisation > chromatin structure > DNA wrapping > histone (H3)
Identifier: 12.1.1.3
Parent bin: Chromatin organisation > chromatin structure > DNA wrapping
